A KEGG organism pathway
Organism: Solibacillus sp. R5-41 (Prokaryotes > Bacteria > Bacilli > Solibacillus)
The steps and any description are KEGG's general ones. This genome's genes are matched to them by orthology.

## Reactions
L-Glutamate <=> Ammonia + 2-Oxoglutarate. L-Glutamate + NAD+ + H2O <=> 2-Oxoglutarate + Ammonia + NADH + H+ (R00243, EC 1.4.1.2). Catalysed by glutamate dehydrogenase: CSE16_16730.
L-Glutamate <=> Ammonia + 2-Oxoglutarate. L-Glutamate + NADP+ + H2O <=> 2-Oxoglutarate + Ammonia + NADPH + H+ (R00248, EC 1.4.1.4). Catalysed by glutamate dehydrogenase (NADP+): CSE16_06415.
L-Glutamate => L-Glutamine. ATP + L-Glutamate + Ammonia <=> ADP + Orthophosphate + L-Glutamine (R00253, EC 6.3.1.2). Catalysed by glutamine synthetase: glnA (CSE16_14525).
L-Glutamine => Ammonia + L-Glutamate. L-Glutamine + H2O <=> L-Glutamate + Ammonia (R00256, EC 3.5.1.2, 6.3.5.5). Catalysed by glutaminase: glsA (CSE16_10300); carbamoyl-phosphate synthase large subunit: CSE16_04080; carbamoyl-phosphate synthase small subunit: CSE16_04075; phosphoribosylformylglycinamidine synthase subunit PurQ / glutaminase: CSE16_19195.
L-Glutamine => Carbamoyl phosphate. 2 ATP + L-Glutamine + HCO3- + H2O <=> 2 ADP + Orthophosphate + L-Glutamate + Carbamoyl phosphate (R00575, EC 6.3.5.5). Catalysed by carbamoyl-phosphate synthase large subunit: CSE16_04080; carbamoyl-phosphate synthase small subunit: CSE16_04075.
2-Oxoglutaramate => 2-Oxoglutarate. 2-Oxoglutaramate + H2O <=> 2-Oxoglutarate + Ammonia (R00269, EC 3.5.1.3). Catalysed by omega-amidase: CSE16_02045.
L-Glutamine => D-Glucosamine 6-phosphate. L-Glutamine + D-Fructose 6-phosphate <=> L-Glutamate + D-Glucosamine 6-phosphate (R00768, EC 2.6.1.16). Catalysed by glutamine---fructose-6-phosphate transaminase (isomerizing): glmS (CSE16_20260), CSE16_17395.
L-Glutamine => 5-Phosphoribosylamine. 5-Phosphoribosylamine + Diphosphate + L-Glutamate <=> L-Glutamine + 5-Phospho-alpha-D-ribose 1-diphosphate + H2O (R01072, EC 2.4.2.14). Catalysed by amidophosphoribosyltransferase: CSE16_19185.
(S)-1-Pyrroline-5-carboxylate <=> L-Glutamate. (S)-1-Pyrroline-5-carboxylate + NAD+ + 2 H2O <=> L-Glutamate + NADH + H+ (R00707, EC 1.2.1.88). Catalysed by 1-pyrroline-5-carboxylate dehydrogenase: pruA (CSE16_19085).
(S)-1-Pyrroline-5-carboxylate <=> L-Glutamate. (S)-1-Pyrroline-5-carboxylate + NADP+ + 2 H2O <=> L-Glutamate + NADPH + H+ (R00708, EC 1.2.1.88). Catalysed by 1-pyrroline-5-carboxylate dehydrogenase: pruA.
Pyruvate => L-Alanine. L-Alanine + NAD+ + H2O <=> Pyruvate + Ammonia + NADH + H+ (R00396, EC 1.4.1.1). Catalysed by alanine dehydrogenase: ald (CSE16_16015).
2-Oxosuccinamate => Oxaloacetate. 2-Oxosuccinamate + H2O <=> Oxaloacetate + Ammonia (R00348, EC 3.5.1.3). Catalysed by omega-amidase: CSE16_02045.
L-Aspartate <=> Oxaloacetate. L-Aspartate + 2-Oxoglutarate <=> Oxaloacetate + L-Glutamate (R00355, EC 2.6.1.1). Catalysed by aspartate aminotransferase: CSE16_06180.
L-Aspartate => Oxaloacetate. L-Aspartate + H2O + Oxygen <=> Oxaloacetate + Ammonia + Hydrogen peroxide (R00357, EC 1.4.3.16). Catalysed by L-aspartate oxidase: nadB (CSE16_01045).
L-Asparagine => L-Aspartate. L-Asparagine + H2O <=> L-Aspartate + Ammonia (R00485, EC 3.5.1.1). Catalysed by L-asparaginase: CSE16_05820.
L-Aspartate => Fumarate. L-Aspartate <=> Fumarate + Ammonia (R00490, EC 4.3.1.1). Catalysed by aspartate ammonia-lyase: aspA (CSE16_11300).
L-Aspartate <=> L-Asparagine. ATP + L-Aspartate + L-Glutamine + H2O <=> AMP + Diphosphate + L-Asparagine + L-Glutamate (R00578, EC 6.3.5.4). Catalysed by asparagine synthase (glutamine-hydrolysing): asnB (CSE16_00065).
L-Aspartate => N6-(1,2-Dicarboxyethyl)-AMP. GTP + IMP + L-Aspartate <=> GDP + Orthophosphate + N6-(1,2-Dicarboxyethyl)-AMP (R01135, EC 6.3.4.4). Catalysed by adenylosuccinate synthase: CSE16_05150.
N6-(1,2-Dicarboxyethyl)-AMP => Fumarate. N6-(1,2-Dicarboxyethyl)-AMP <=> Fumarate + AMP (R01083, EC 4.3.2.2). Catalysed by adenylosuccinate lyase: CSE16_19210.
L-Aspartate => N-Carbamoyl-L-aspartate. Carbamoyl phosphate + L-Aspartate <=> Orthophosphate + N-Carbamoyl-L-aspartate (R01397, EC 2.1.3.2). Catalysed by aspartate carbamoyltransferase catalytic subunit: CSE16_04065.
L-Aspartate => N-(L-Arginino)succinate. ATP + L-Citrulline + L-Aspartate <=> AMP + Diphosphate + N-(L-Arginino)succinate (R01954, EC 6.3.4.5). Catalysed by argininosuccinate synthase: CSE16_08525.
N-(L-Arginino)succinate => Fumarate. N-(L-Arginino)succinate <=> Fumarate + L-Arginine (R01086, EC 4.3.2.1). Catalysed by argininosuccinate lyase: argH (CSE16_00660), argH (CSE16_08530).

The pathway described above: Alanine, aspartate and glutamate metabolism - Solibacillus sp. R5-41
KEGG pathway sob00250
Class: Metabolism > Amino acid metabolism
